Pathway: Lipoic acid metabolism - Acinetobacter baylyi
KEGG pathway aci00785
Organism: Acinetobacter baylyi (Prokaryotes > Bacteria > other Gammaproteobacteria > Acinetobacter)
The steps and any description are KEGG's general ones. This genome's genes are matched to them by orthology.
Class: Metabolism > Metabolism of cofactors and vitamins

Pyruvate oxidation, pyruvate => acetyl-CoA (module M00307, complete in this genome):
Step 1: Pyruvate + Thiamin diphosphate => 2-(alpha-Hydroxyethyl)thiamine diphosphate. Pyruvate + Thiamin diphosphate <=> 2-(alpha-Hydroxyethyl)thiamine diphosphate + CO2 (R00014, EC 1.2.4.1). Catalysed by pyruvate dehydrogenase E1 component: aceE (ACIAD3507).
Step 2: 2-(alpha-Hydroxyethyl)thiamine diphosphate + Enzyme N6-(lipoyl)lysine <=> [Dihydrolipoyllysine-residue acetyltransferase] S-acetyldihydrolipoyllysine + Thiamin diphosphate (R03270, EC 1.2.4.1). Catalysed by pyruvate dehydrogenase E1 component: aceE.
Step 3: [Dihydrolipoyllysine-residue acetyltransferase] S-acetyldihydrolipoyllysine => Acetyl-CoA + Enzyme N6-(dihydrolipoyl)lysine. Acetyl-CoA + Enzyme N6-(dihydrolipoyl)lysine <=> CoA + [Dihydrolipoyllysine-residue acetyltransferase] S-acetyldihydrolipoyllysine (R02569, EC 2.3.1.12). Catalysed by pyruvate dehydrogenase E2 component (dihydrolipoyllysine-residue acetyltransferase): acoC (ACIAD1019), aceF (ACIAD3506).
  Alternative to steps 1-3: Pyruvate => Acetyl-CoA. Pyruvate + CoA + NAD+ <=> Acetyl-CoA + CO2 + NADH + H+ (R00209, EC 1.2.1.104). Catalysed by pyruvate dehydrogenase E1 component: aceE; dihydrolipoyl dehydrogenase: acoL (ACIAD1020), lpd (ACIAD2874), ACIAD3145; pyruvate dehydrogenase E2 component (dihydrolipoyllysine-residue acetyltransferase): acoC, aceF.
Step 4: Enzyme N6-(dihydrolipoyl)lysine <=> Enzyme N6-(lipoyl)lysine. Enzyme N6-(dihydrolipoyl)lysine + NAD+ <=> Enzyme N6-(lipoyl)lysine + NADH + H+ (R07618, EC 1.8.1.4). Catalysed by dihydrolipoyl dehydrogenase: acoL, lpd, ACIAD3145.

Lipoic acid biosynthesis, plants and bacteria, octanoyl-ACP => dihydrolipoyl-E2/H (module M00881, complete in this genome):
Step 1: Octanoyl-[acp] => [Lipoyl-carrier protein E2]-N6-octanoyl-L-lysine. Octanoyl-[acp] + Lipoyl-carrier protein E2 <=> [Lipoyl-carrier protein E2]-N6-octanoyl-L-lysine + Acyl-carrier protein (R12427, EC 2.3.1.181). Catalysed by lipoyl(octanoyl) transferase: lipB (ACIAD2927).
Step 2: [Lipoyl-carrier protein E2]-N6-octanoyl-L-lysine => Enzyme N6-(dihydrolipoyl)lysine. [Lipoyl-carrier protein E2]-N6-octanoyl-L-lysine + [Fe-S] cluster scaffold protein carrying a [4Fe-4S]2+ cluster + 2 S-Adenosyl-L-methionine + 2 Reduced [2Fe-2S] ferredoxin + 8 H+ <=> Enzyme N6-(dihydrolipoyl)lysine + [Fe-S] cluster scaffold protein + 2 Hydrogen sulfide + 4 Fe2+ + 2 L-Methionine + 2 5'-Deoxyadenosine + 2 Oxidized [2Fe-2S] ferredoxin (R12423, EC 2.8.1.8). Catalysed by lipoyl synthase: lipA (ACIAD1015), lipA (ACIAD2275).
Step 3: From the substrate of step 1: Octanoyl-[acp] => [Glycine cleavage system H]-N6-octanoyl-L-lysine. Octanoyl-[acp] + Glycine cleavage system H <=> [Glycine cleavage system H]-N6-octanoyl-L-lysine + Acyl-carrier protein (R12428, EC 2.3.1.181). Catalysed by lipoyl(octanoyl) transferase: lipB.
Step 4: [Glycine cleavage system H]-N6-octanoyl-L-lysine => Dihydrolipoylprotein. [Glycine cleavage system H]-N6-octanoyl-L-lysine + [Fe-S] cluster scaffold protein carrying a [4Fe-4S]2+ cluster + 2 S-Adenosyl-L-methionine + 2 Reduced [2Fe-2S] ferredoxin + 8 H+ <=> Dihydrolipoylprotein + [Fe-S] cluster scaffold protein + 2 Hydrogen sulfide + 4 Fe2+ + 2 L-Methionine + 2 5'-Deoxyadenosine + 2 Oxidized [2Fe-2S] ferredoxin (R12424, EC 2.8.1.8). Catalysed by lipoyl synthase: lipA.

Further reactions:
  Dihydrolipoylprotein <=> Lipoylprotein. Dihydrolipoylprotein + NAD+ <=> Lipoylprotein + NADH + H+ (R03815, EC 1.8.1.4). Catalysed by dihydrolipoyl dehydrogenase: acoL, lpd, ACIAD3145.
  2-Oxoglutarate + Thiamin diphosphate => 3-Carboxy-1-hydroxypropyl-ThPP. 2-Oxoglutarate + Thiamin diphosphate <=> 3-Carboxy-1-hydroxypropyl-ThPP + CO2 (R00621, EC 1.2.4.2). Catalysed by 2-oxoglutarate dehydrogenase E1 component: sucA (ACIAD2876).
  3-Carboxy-1-hydroxypropyl-ThPP + Enzyme N6-(lipoyl)lysine <=> [Dihydrolipoyllysine-residue succinyltransferase] S-succinyldihydrolipoyllysine + Thiamin diphosphate (R03316, EC 1.2.4.2). Catalysed by 2-oxoglutarate dehydrogenase E1 component: sucA.
  [Dihydrolipoyllysine-residue succinyltransferase] S-glutaryldihydrolipoyllysine => Enzyme N6-(dihydrolipoyl)lysine + Glutaryl-CoA. Glutaryl-CoA + Enzyme N6-(dihydrolipoyl)lysine <=> CoA + [Dihydrolipoyllysine-residue succinyltransferase] S-glutaryldihydrolipoyllysine (R02571, EC 2.3.1.61). Catalysed by 2-oxoglutarate dehydrogenase E2 component (dihydrolipoamide succinyltransferase): sucB (ACIAD2875).
  [Dihydrolipoyllysine-residue succinyltransferase] S-succinyldihydrolipoyllysine => Succinyl-CoA + Enzyme N6-(dihydrolipoyl)lysine. Succinyl-CoA + Enzyme N6-(dihydrolipoyl)lysine <=> CoA + [Dihydrolipoyllysine-residue succinyltransferase] S-succinyldihydrolipoyllysine (R02570, EC 2.3.1.61). Catalysed by 2-oxoglutarate dehydrogenase E2 component (dihydrolipoamide succinyltransferase): sucB.

Other genes on the map:
  gcvH (ACIAD1876): glycine cleavage system H protein [K02437]

Modules complete in this genome:
  Pyruvate oxidation, pyruvate => acetyl-CoA (M00307)
  Lipoic acid biosynthesis, plants and bacteria, octanoyl-ACP => dihydrolipoyl-E2/H (M00881)
